A KEGG organism pathway
Organism: Bacillus inaquosorum (Prokaryotes > Bacteria > Bacilli > Bacillus)
Projected from a reference pathway through KEGG orthologs, so not all of it need apply to this organism.

[Reaction sequence 1 (genes listed for only part of it)]
Step 1: L-Leucine <=> 4-Methyl-2-oxopentanoate. L-Leucine + 2-Oxoglutarate <=> 4-Methyl-2-oxopentanoate + L-Glutamate (R01090, EC 2.6.1.42). Catalysed by branched-chain amino acid aminotransferase: AN935_01220, AN935_19525.
Step 2: 4-Methyl-2-oxopentanoate + Enzyme N6-(lipoyl)lysine => [Dihydrolipoyllysine-residue (2-methylpropanoyl)transferase] S-(3-methylbutanoyl)dihydrolipoyllysine. 4-Methyl-2-oxopentanoate + Thiamin diphosphate <=> 3-Methyl-1-hydroxybutyl-ThPP + CO2 (R07601, EC 1.2.4.4). Catalysed by 2-oxoisovalerate dehydrogenase E1 component subunit alpha: AN935_11875; 2-oxoisovalerate dehydrogenase E1 component subunit beta: AN935_11870. Then: 3-Methyl-1-hydroxybutyl-ThPP + Enzyme N6-(lipoyl)lysine <=> [Dihydrolipoyllysine-residue (2-methylpropanoyl)transferase] S-(3-methylbutanoyl)dihydrolipoyllysine + Thiamin diphosphate (R07602, EC 1.2.4.4). Catalysed by 2-oxoisovalerate dehydrogenase E1 component subunit alpha: AN935_11875; 2-oxoisovalerate dehydrogenase E1 component subunit beta: AN935_11870.
Step 3: [Dihydrolipoyllysine-residue (2-methylpropanoyl)transferase] S-(3-methylbutanoyl)dihydrolipoyllysine => 3-Methylbutanoyl-CoA + Enzyme N6-(dihydrolipoyl)lysine. 3-Methylbutanoyl-CoA + Enzyme N6-(dihydrolipoyl)lysine <=> CoA + [Dihydrolipoyllysine-residue (2-methylpropanoyl)transferase] S-(3-methylbutanoyl)dihydrolipoyllysine (R04097, EC 2.3.1.168). Catalysed by 2-oxoisovalerate dehydrogenase E2 component (dihydrolipoyl transacylase): AN935_11865.
Step 4: Enzyme N6-(dihydrolipoyl)lysine => Enzyme N6-(lipoyl)lysine. Enzyme N6-(dihydrolipoyl)lysine + NAD+ <=> Enzyme N6-(lipoyl)lysine + NADH + H+ (R07618, EC 1.8.1.4). Catalysed by dihydrolipoyl dehydrogenase: acoL (AN935_04205), AN935_07625, AN935_11880.
Step 5: From the product of step 3: 3-Methylbutanoyl-CoA => 3-Methylcrotonyl-CoA. Reaction R04095. No gene is listed for this step.
Step 6: 3-Methylcrotonyl-CoA => 3-Methylglutaconyl-CoA. Reaction R04138. No gene is listed for this step.
Step 7: 3-Methylglutaconyl-CoA <=> (S)-3-Hydroxy-3-methylglutaryl-CoA. Reaction R02085. No gene is listed for this step.
Step 8: (S)-3-Hydroxy-3-methylglutaryl-CoA => Acetoacetate. (S)-3-Hydroxy-3-methylglutaryl-CoA <=> Acetyl-CoA + Acetoacetate (R01360, EC 4.1.3.4). Catalysed by hydroxymethylglutaryl-CoA lyase: AN935_09510.

[Further reactions]
- Propanoyl-CoA => (S)-Methylmalonyl-CoA. ATP + Propanoyl-CoA + HCO3- <=> ADP + Orthophosphate + (S)-Methylmalonyl-CoA (R01859, EC 6.4.1.3). Catalysed by propionyl-CoA carboxylase beta subunit: AN935_11805.
- (S)-Methylmalonyl-CoA <=> (R)-Methylmalonyl-CoA. (R)-Methylmalonyl-CoA <=> (S)-Methylmalonyl-CoA (R02765, EC 5.1.99.1). Catalysed by methylmalonyl-CoA/ethylmalonyl-CoA epimerase: AN935_11810.
- L-Leucine <=> 4-Methyl-2-oxopentanoate. L-Leucine + H2O + NAD+ <=> 4-Methyl-2-oxopentanoate + Ammonia + NADH + H+ (R01088, EC 1.4.1.9). Catalysed by leucine dehydrogenase: AN935_11890.
- 3-Methyl-2-oxobutanoic acid + Thiamin diphosphate => 2-Methyl-1-hydroxypropyl-ThPP. 3-Methyl-2-oxobutanoic acid + Thiamin diphosphate <=> 2-Methyl-1-hydroxypropyl-ThPP + CO2 (R07599, EC 1.2.4.4). Catalysed by 2-oxoisovalerate dehydrogenase E1 component subunit alpha: AN935_11875; 2-oxoisovalerate dehydrogenase E1 component subunit beta: AN935_11870.
- 2-Methyl-1-hydroxypropyl-ThPP + Enzyme N6-(lipoyl)lysine <=> [Dihydrolipoyllysine-residue (2-methylpropanoyl)transferase] S-(2-methylpropanoyl)dihydrolipoyllysine + Thiamin diphosphate (R07600, EC 1.2.4.4). Catalysed by 2-oxoisovalerate dehydrogenase E1 component subunit alpha: AN935_11875; 2-oxoisovalerate dehydrogenase E1 component subunit beta: AN935_11870.
- (S)-3-Methyl-2-oxopentanoic acid + Thiamin diphosphate => 2-Methyl-1-hydroxybutyl-ThPP. (S)-3-Methyl-2-oxopentanoic acid + Thiamin diphosphate <=> 2-Methyl-1-hydroxybutyl-ThPP + CO2 (R07603, EC 1.2.4.4). Catalysed by 2-oxoisovalerate dehydrogenase E1 component subunit alpha: AN935_11875; 2-oxoisovalerate dehydrogenase E1 component subunit beta: AN935_11870.
- Enzyme N6-(lipoyl)lysine + 2-Methyl-1-hydroxybutyl-ThPP => [Dihydrolipoyllysine-residue (2-methylpropanoyl)transferase] S-(2-methylbutanoyl)dihydrolipoyllysine + Thiamin diphosphate. 2-Methyl-1-hydroxybutyl-ThPP + Enzyme N6-(lipoyl)lysine <=> [Dihydrolipoyllysine-residue (2-methylpropanoyl)transferase] S-(2-methylbutanoyl)dihydrolipoyllysine + Thiamin diphosphate (R07604, EC 1.2.4.4). Catalysed by 2-oxoisovalerate dehydrogenase E1 component subunit alpha: AN935_11875; 2-oxoisovalerate dehydrogenase E1 component subunit beta: AN935_11870.
- [Dihydrolipoyllysine-residue (2-methylpropanoyl)transferase] S-(2-methylbutanoyl)dihydrolipoyllysine => (S)-2-Methylbutanoyl-CoA + Enzyme N6-(dihydrolipoyl)lysine. (S)-2-Methylbutanoyl-CoA + Enzyme N6-(dihydrolipoyl)lysine <=> CoA + [Dihydrolipoyllysine-residue (2-methylpropanoyl)transferase] S-(2-methylbutanoyl)dihydrolipoyllysine (R03174, EC 2.3.1.168). Catalysed by 2-oxoisovalerate dehydrogenase E2 component (dihydrolipoyl transacylase): AN935_11865.
- (S)-2-Methylbutanoyl-CoA => 2-Methylbut-2-enoyl-CoA. (S)-2-Methylbutanoyl-CoA + Acceptor <=> 2-Methylbut-2-enoyl-CoA + Reduced acceptor (R03172, EC 1.3.8.1). Catalysed by butyryl-CoA dehydrogenase: AN935_18815.
- 2-Methylacetoacetyl-CoA => Propanoyl-CoA + Acetyl-CoA. Propanoyl-CoA + Acetyl-CoA <=> CoA + 2-Methylacetoacetyl-CoA (R00927, EC 2.3.1.16). Catalysed by acetyl-CoA acyltransferase: AN935_16495.
- Acetyl-CoA <=> Acetoacetyl-CoA. 2 Acetyl-CoA <=> CoA + Acetoacetyl-CoA (R00238, EC 2.3.1.16, 2.3.1.9). Catalysed by acetyl-CoA C-acetyltransferase: AN935_05400, AN935_11935; acetyl-CoA acyltransferase: AN935_16495.
- [Dihydrolipoyllysine-residue (2-methylpropanoyl)transferase] S-(2-methylpropanoyl)dihydrolipoyllysine => 2-Methylpropanoyl-CoA + Enzyme N6-(dihydrolipoyl)lysine. 2-Methylpropanoyl-CoA + Enzyme N6-(dihydrolipoyl)lysine <=> CoA + [Dihydrolipoyllysine-residue (2-methylpropanoyl)transferase] S-(2-methylpropanoyl)dihydrolipoyllysine (R02662, EC 2.3.1.168). Catalysed by 2-oxoisovalerate dehydrogenase E2 component (dihydrolipoyl transacylase): AN935_11865.
- 2-Methylpropanoyl-CoA => 2-Methylprop-2-enoyl-CoA. 2-Methylpropanoyl-CoA + Acceptor <=> 2-Methylprop-2-enoyl-CoA + Reduced acceptor (R02661, EC 1.3.8.1). Catalysed by butyryl-CoA dehydrogenase: AN935_18815.
- (S)-Methylmalonate semialdehyde => Methylmalonate. (S)-Methylmalonate semialdehyde + NAD+ + H2O <=> Methylmalonate + NADH + H+ (R03869, EC 1.2.1.3). Catalysed by aldehyde dehydrogenase (NAD+): AN935_10235, AN935_19215, AN935_19665, AN935_20295.
- Acetoacetate <=> Acetoacetyl-CoA. Succinyl-CoA + Acetoacetate <=> Succinate + Acetoacetyl-CoA (R00410, EC 2.8.3.5). Catalysed by 3-oxoacid CoA-transferase subunit A: AN935_19740; 3-oxoacid CoA-transferase subunit B: AN935_19735.
- L-Valine <=> 3-Methyl-2-oxobutanoic acid. L-Valine + 2-Oxoglutarate <=> 3-Methyl-2-oxobutanoic acid + L-Glutamate (R01214, EC 2.6.1.42). Catalysed by branched-chain amino acid aminotransferase: AN935_01220, AN935_19525.
- L-Valine <=> 3-Methyl-2-oxobutanoic acid. L-Valine + H2O + NAD+ <=> 3-Methyl-2-oxobutanoic acid + Ammonia + NADH + H+ (R01434, EC 1.4.1.9). Catalysed by leucine dehydrogenase: AN935_11890.
- 2-Methyl-3-oxopropanoate => Propanoyl-CoA. 2-Methyl-3-oxopropanoate + CoA + NAD+ <=> Propanoyl-CoA + CO2 + NADH + H+ (R00922, EC 1.2.1.27). Catalysed by malonate-semialdehyde dehydrogenase (acetylating) / methylmalonate-semialdehyde dehydrogenase: AN935_20225.
- L-Isoleucine => (S)-3-Methyl-2-oxopentanoic acid. L-Isoleucine + H2O + Oxygen <=> (S)-3-Methyl-2-oxopentanoic acid + Ammonia + Hydrogen peroxide (R02197, EC 1.4.3.2). Catalysed by L-amino-acid oxidase: AN935_09885.
- L-Isoleucine <=> (S)-3-Methyl-2-oxopentanoic acid. L-Isoleucine + 2-Oxoglutarate <=> (S)-3-Methyl-2-oxopentanoic acid + L-Glutamate (R02199, EC 2.6.1.42). Catalysed by branched-chain amino acid aminotransferase: AN935_01220, AN935_19525.
- L-3-Aminoisobutanoate <=> (S)-Methylmalonate semialdehyde. L-3-Aminoisobutanoate + 2-Oxoglutarate <=> (S)-Methylmalonate semialdehyde + L-Glutamate (R04188, EC 2.6.1.22). Catalysed by 4-aminobutyrate aminotransferase / (S)-3-amino-2-methylpropionate transaminase / 5-aminovalerate transaminase: AN935_02020.

The pathway described above: Valine, leucine and isoleucine degradation - Bacillus inaquosorum
KEGG pathway biq00280
Class: Metabolism > Amino acid metabolism
